A KEGG organism pathway
Organism: Phocoena sinus (vaquita) (Eukaryotes > Animals > Mammals > Artiodactyla)
The steps and any description are KEGG's general ones. This genome's genes are matched to them by orthology.

## Reactions
* 3-Methyl-2-oxobutanoic acid => L-Valine. L-Valine + 2-Oxoglutarate <=> 3-Methyl-2-oxobutanoic acid + L-Glutamate (R01214, EC 2.6.1.42). Catalysed by branched-chain amino acid aminotransferase: BCAT2 (116743570), BCAT1 (116760671).
* (S)-3-Methyl-2-oxopentanoic acid => L-Isoleucine. L-Isoleucine + 2-Oxoglutarate <=> (S)-3-Methyl-2-oxopentanoic acid + L-Glutamate (R02199, EC 2.6.1.42). Catalysed by branched-chain amino acid aminotransferase: BCAT2, BCAT1.
* L-Threonine => 2-Oxobutanoate. L-Threonine <=> 2-Oxobutanoate + Ammonia (R00996, EC 4.3.1.19). Catalysed by L-serine/L-threonine ammonia-lyase: SDS (116738843), SDSL (116764898).
* L-Leucine <=> 4-Methyl-2-oxopentanoate. L-Leucine + 2-Oxoglutarate <=> 4-Methyl-2-oxopentanoate + L-Glutamate (R01090, EC 2.6.1.42). Catalysed by branched-chain amino acid aminotransferase: BCAT2, BCAT1.

## Compounds on the reference map, across all species
Pyruvate; Acetyl-CoA; 2-Oxobutanoate; L-Leucine; 3-Methyl-2-oxobutanoic acid; L-Valine; L-Threonine; 4-Methyl-2-oxopentanoate; L-Isoleucine; (S)-3-Methyl-2-oxopentanoic acid; 2-Methylmaleate; alpha-Isopropylmalate; (R)-2-Methylmalate; 2-Isopropylmaleate; 3-Hydroxy-3-methyl-2-oxobutanoic acid; (2S)-2-Isopropyl-3-oxosuccinate; (R)-2,3-Dihydroxy-3-methylbutanoate; (2R,3S)-3-Isopropylmalate; (S)-2-Aceto-2-hydroxybutanoate; (R)-2,3-Dihydroxy-3-methylpentanoate; (S)-2-Acetolactate; D-erythro-3-Methylmalate; (R)-3-Hydroxy-3-methyl-2-oxopentanoate

The pathway described above: Valine, leucine and isoleucine biosynthesis - Phocoena sinus (vaquita)
KEGG pathway psiu00290
Class: Metabolism > Amino acid metabolism

## Related pathways
* Glycine, serine and threonine metabolism; Valine, leucine and isoleucine degradation; Pyruvate metabolism
